Organism: Candidatus Nitrosarchaeum limnium BG20. Proteins placed by automatic annotation (unreviewed entries).

Other members. Genes: BG20_I0198 (S2E6Z4)

Pathway: UDP-N-acetyl-alpha-D-glucosamine biosynthesis (nucleotide-sugar biosynthesis) in Candidatus Nitrosarchaeum limnium BG20.
